N(7)-methylguanine-tRNA biosynthesis in Zobellella taiwanensis

Class: tRNA modification. Proteins placed by automatic annotation (unreviewed entries).

Member: tRNA (guanine(46)-N(7))-methyltransferase (EC 2.1.1.33). Genes: trmB (C7I36_12385, A0A2P7QQ41)
  guanosine(46) in tRNA + S-adenosyl-L-methionine = N(7)-methylguanosine(46) in tRNA + S-adenosyl-L-homocysteine [RHEA:42708]
